Organism: Sulfurifustis variabilis. Proteins placed by automatic annotation (unreviewed entries).

Member: purine-nucleoside phosphorylase (EC 2.4.2.1). Genes: SVA_2035 (A0A1B4VDR4)
  a purine D-ribonucleoside + phosphate = a purine nucleobase + alpha-D-ribose 1-phosphate [RHEA:19805]

Pathway: purine nucleoside salvage (purine metabolism) in Sulfurifustis variabilis.
